Organism: Brassica oleracea
Source: MapMan bin assignment (PLAZA 5.0)

Uroporphyrinogen III methyltransferase (1):
BolC4t26367H

Sirohydrochlorin ferrochelatase (1):
BolC3t21265H

MapMan bin: Coenzyme metabolism > tetrapyrrol biosynthesis > siroheme biosynthesis
Identifier: 7.12.3
Parent bin: Coenzyme metabolism > tetrapyrrol biosynthesis
Child terms with annotated genes: Coenzyme metabolism > tetrapyrrol biosynthesis > siroheme biosynthesis > uroporphyrinogen III methyltransferase (1); Coenzyme metabolism > tetrapyrrol biosynthesis > siroheme biosynthesis > sirohydrochlorin ferrochelatase (1)
